Organism: Candidatus Hamiltonella defensa 5AT (Acyrthosiphon pisum). Proteins placed by automatic annotation (unreviewed entries).

Sub-pathway: ppGpp from GDP
Step 1 of 1: guanosine-3',5'-bis(diphosphate) 3'-diphosphatase (EC 3.1.7.2). Genes: spoT (HDEF_0626, C4K474)
  guanosine 3',5'-bis(diphosphate) + H2O = GDP + diphosphate + H(+) [RHEA:14253]

Pathway: ppGpp biosynthesis (purine metabolism) in Candidatus Hamiltonella defensa 5AT (Acyrthosiphon pisum).
